Pathway: Protein processing in endoplasmic reticulum - Dactylosporangium vinaceum NRRL B-16297
KEGG pathway dvc04141
Organism: Dactylosporangium vinaceum NRRL B-16297 (Prokaryotes > Bacteria > Actinomycetota > Dactylosporangium)
Projected from a reference pathway through KEGG orthologs, so not all of it need apply to this organism.
Class: Genetic Information Processing > Folding, sorting and degradation

Genes:
* Dvina_12130: ATP-binding protein [K13525]
* Dvina_00150: HSP90 family protein [K04079]
* htpG (Dvina_51030): molecular chaperone HtpG [K04079]
* Dvina_19970: Hsp20/alpha crystallin family protein [K13993]
* Dvina_23660: Hsp20/alpha crystallin family protein [K13993]
* Dvina_26020: Hsp20/alpha crystallin family protein [K13993]
* Dvina_32275: Hsp20/alpha crystallin family protein [K13993]
* Dvina_36835: Hsp20 family protein [K13993]
* Dvina_38045: Hsp20 family protein [K13993]
* Dvina_43040: Hsp20/alpha crystallin family protein [K13993]
